# Cell cycle organisation > cytokinesis > endoplasmic reticulum (ER) reorganisation

Organism: Musa acuminata
Source: MapMan bin assignment (PLAZA 5.0)

Cell cycle organisation > cytokinesis > endoplasmic reticulum (ER) reorganisation > ER-associated protein (Reticulon) (24):
Ma03_g09590, Ma03_g33120, Ma04_g15590, Ma02_g09130, Ma06_g17410, Ma10_g01690, Ma05_g07330, Ma04_g08440, Ma09_g09750, Ma10_g21940, Ma08_g02070, Ma10_g05650, Ma11_g11040, Ma08_g32080, Ma06_g35520, Ma07_g05530, Ma09_g05300, Ma08_g28430, Ma04_g26860, Ma03_g17140, Ma05_g06610, Ma06_g06150, Ma06_g33560, Ma10_g13060

Cell cycle organisation > cytokinesis > endoplasmic reticulum (ER) reorganisation > ER tubulae formation factor (RHD3/RL) (8):
Ma06_g31530, Ma07_g25530, Ma04_g08780, Ma03_g27060, Ma07_g25540, Ma04_g24460, Ma02_g10320, Ma07_g25520

Cell cycle organisation > cytokinesis > endoplasmic reticulum (ER) reorganisation > regulatory E3 ubiquitin protein ligase (LUNAPARK) (4):
Ma11_g01600, Ma01_g11100, Ma02_g01390, Ma03_g15010

Cell cycle organisation > cytokinesis > endoplasmic reticulum (ER) reorganisation > ER body formation factor (NAIP) (3):
Ma06_g21360, Ma09_g26750, Ma11_g23550

Identifier: 13.4.5
Parent bin: Cell cycle organisation > cytokinesis
Child terms with annotated genes: Cell cycle organisation > cytokinesis > endoplasmic reticulum (ER) reorganisation > ER-associated protein (Reticulon) (24); Cell cycle organisation > cytokinesis > endoplasmic reticulum (ER) reorganisation > ER tubulae formation factor (RHD3/RL) (8); Cell cycle organisation > cytokinesis > endoplasmic reticulum (ER) reorganisation > regulatory E3 ubiquitin protein ligase (LUNAPARK) (4); Cell cycle organisation > cytokinesis > endoplasmic reticulum (ER) reorganisation > ER body formation factor (NAIP) (3)
